Glycerophospholipid metabolism - Lactobacillus panisapium
KEGG pathway lpai00564
Organism: Lactobacillus panisapium (Prokaryotes > Bacteria > Bacilli > Lactobacillus)
Genes are placed on KEGG's reference pathway by orthology. The organism may not use every step.
Class: Metabolism > Lipid metabolism

Reactions
Phosphatidate => CDP-diacylglycerol. CTP + Phosphatidate <=> Diphosphate + CDP-diacylglycerol (R01799, EC 2.7.7.41). Catalysed by phosphatidate cytidylyltransferase: GYM71_05770.
1,2-Diacyl-sn-glycerol => Phosphatidate. ATP + 1,2-Diacyl-sn-glycerol <=> ADP + Phosphatidate (R02240, EC 2.7.1.107). Catalysed by diacylglycerol kinase (ATP): GYM71_03165.
sn-Glycero-3-phosphocholine => sn-Glycerol 3-phosphate + Choline. sn-Glycero-3-phosphocholine + H2O <=> Choline + sn-Glycerol 3-phosphate (R01030, EC 3.1.4.46). Catalysed by glycerophosphoryl diester phosphodiesterase: GYM71_02465.
sn-Glycerol 3-phosphate <=> Glycerone phosphate. sn-Glycerol 3-phosphate + NAD+ <=> Glycerone phosphate + NADH + H+ (R00842, EC 1.1.1.94). Catalysed by glycerol-3-phosphate dehydrogenase (NAD(P)+): GYM71_03730.
1-Acyl-sn-glycerol 3-phosphate => Phosphatidate. Phosphatidate + CoA <=> 1-Acyl-sn-glycerol 3-phosphate + Acyl-CoA (R02241, EC 2.3.1.51). Catalysed by 1-acyl-sn-glycerol-3-phosphate acyltransferase: GYM71_05890.
sn-Glycerol 3-phosphate <=> Glycerone phosphate. sn-Glycerol 3-phosphate + NADP+ <=> Glycerone phosphate + NADPH + H+ (R00844, EC 1.1.1.94). Catalysed by glycerol-3-phosphate dehydrogenase (NAD(P)+): GYM71_03730.
sn-Glycerol 3-phosphate <=> Glycerone phosphate. sn-Glycerol 3-phosphate + Oxygen <=> Glycerone phosphate + Hydrogen peroxide (R00846, EC 1.1.3.21). Catalysed by alpha-glycerophosphate oxidase: GYM71_04100.
sn-Glycerol 3-phosphate => CDP-glycerol. CTP + sn-Glycerol 3-phosphate <=> Diphosphate + CDP-glycerol (R00856, EC 2.7.7.39). Catalysed by glycerol-3-phosphate cytidylyltransferase: tagD (GYM71_02360).
sn-Glycerol 3-phosphate => 1-Acyl-sn-glycerol 3-phosphate. Acyl phosphate + sn-Glycerol 3-phosphate <=> 1-Acyl-sn-glycerol 3-phosphate + Orthophosphate (R12241, EC 2.3.1.275). Catalysed by acyl phosphate:glycerol-3-phosphate acyltransferase: plsY (GYM71_04940), GYM71_08805.
sn-Glycero-3-phosphoethanolamine => Ethanolamine + sn-Glycerol 3-phosphate. sn-Glycero-3-phosphoethanolamine + H2O <=> Ethanolamine + sn-Glycerol 3-phosphate (R01470, EC 3.1.4.46). Catalysed by glycerophosphoryl diester phosphodiesterase: GYM71_02465.
CDP-diacylglycerol => Phosphatidylglycerophosphate. CDP-diacylglycerol + sn-Glycerol 3-phosphate <=> CMP + Phosphatidylglycerophosphate (R01801, EC 2.7.8.5). Catalysed by CDP-diacylglycerol---glycerol-3-phosphate 3-phosphatidyltransferase: pgsA (GYM71_03630).
Phosphatidylglycerophosphate => Phosphatidylglycerol. Phosphatidylglycerophosphate + H2O <=> Phosphatidylglycerol + Orthophosphate (R02029, EC 3.1.3.27). Catalysed by phosphatidylglycerophosphatase: GYM71_06745.
Phosphatidylglycerol => Cardiolipin. 2 Phosphatidylglycerol <=> Cardiolipin + Glycerol (R07390, EC 2.7.8.-). Catalysed by cardiolipin synthase A/B: cls (GYM71_01015).
